# FGF7
Organism: Canis lupus familiaris
Protein name: Fibroblast growth factor 7

Receptors in cell-cell communication lists:
1. FGFR1: listed by ConnectomeDB2025; inferred from the human pair; PMID 16597617
2. FGFR2: listed by ConnectomeDB2025; inferred from the human pair; PMID 16597617, 7687739
3. NRP1: listed by ConnectomeDB2025; inferred from the human pair; PMID 15695515